L-methionine biosynthesis via de novo pathway in Chlamydia felis Fe/C-56

Class: Amino-acid biosynthesis. Proteins placed by automatic annotation (unreviewed entries).

Sub-pathway: L-homoserine from L-aspartate
Step 1 of 3: aspartate kinase (EC 2.7.2.4). Genes: lysC (CF0305, Q255G1)
  L-aspartate + ATP = 4-phospho-L-aspartate + ADP [RHEA:23776]
